MapMan bin: Coenzyme metabolism > iron-sulfur cluster assembly machinery > mitochondrial ISC system > transfer phase > assembly factor (COG0354m/IBA57.1)
Species: Physcomitrium patens
Database: MapMan bin assignment (MapMan store resource 542)
Identifier: 7.11.2.2.4
Parent bin: Coenzyme metabolism > iron-sulfur cluster assembly machinery > mitochondrial ISC system > transfer phase

Genes assigned to this bin (2):
- pp3c14_15790v3.1
- pp3c2_10920v3.1
